Seita.4G205800 targets
Setaria italica, PlantRegMap

Method: promoter scan with the factor's binding motif, no further support

Genes with the motif in their promoter (199):
Seita.1G006000, Seita.1G013300, Seita.1G040600, Seita.1G074700, Seita.1G085500, Seita.1G115000, Seita.1G119500, Seita.1G129400, Seita.1G159000, Seita.1G160200, Seita.1G187600, Seita.1G193200, Seita.1G205700, Seita.1G207900, Seita.1G280000, Seita.1G280100, Seita.1G299200, Seita.1G326500, Seita.1G341100, Seita.1G345400, Seita.1G367300, Seita.2G024900, Seita.2G036800, Seita.2G061500, Seita.2G061600,
Seita.2G072500, Seita.2G112100, Seita.2G118000, Seita.2G118100, Seita.2G135800, Seita.2G143300, Seita.2G152200, Seita.2G163100, Seita.2G164500, Seita.2G171400, Seita.2G203300, Seita.2G232000, Seita.2G233600, Seita.2G244200, Seita.2G259300, Seita.2G270500, Seita.2G270600, Seita.2G281700, Seita.2G288200, Seita.2G299900, Seita.2G371600, Seita.2G388300, Seita.2G408000, Seita.2G414300, Seita.2G432300,
Seita.3G017600, Seita.3G032600, Seita.3G048200, Seita.3G072700, Seita.3G073000, Seita.3G097900, Seita.3G147600, Seita.3G237700, Seita.3G242500, Seita.3G294400, Seita.3G302400, Seita.3G304400, Seita.3G339700, Seita.3G367100, Seita.3G367900, Seita.3G384200, Seita.3G389000, Seita.3G396000, Seita.4G015700, Seita.4G061900, Seita.4G075500, Seita.4G076900, Seita.4G113000, Seita.4G133500, Seita.4G146700,
Seita.4G175900, Seita.4G178900, Seita.4G226200, Seita.4G229300, Seita.4G275500, Seita.4G278700, Seita.5G053200, Seita.5G053400, Seita.5G063600, Seita.5G081900, Seita.5G083000, Seita.5G085300, Seita.5G091500, Seita.5G119400, Seita.5G187800, Seita.5G206500, Seita.5G211100, Seita.5G257300, Seita.5G272700, Seita.5G278800, Seita.5G295800, Seita.5G311900, Seita.5G314600, Seita.5G325200, Seita.5G341600,
Seita.5G375100, Seita.5G407500, Seita.5G411900, Seita.5G427300, Seita.5G444300, Seita.5G470000, Seita.5G470100, Seita.6G032500, Seita.6G035900, Seita.6G046100, Seita.6G052600, Seita.6G059600, Seita.6G077200, Seita.6G085500, Seita.6G093500, Seita.6G093900, Seita.6G127400, Seita.6G131500, Seita.6G136200, Seita.6G138400, Seita.6G164900, Seita.6G186500, Seita.6G216800, Seita.6G221600, Seita.6G253800,
Seita.7G008200, Seita.7G011900, Seita.7G035000, Seita.7G036600, Seita.7G053100, Seita.7G085600, Seita.7G093000, Seita.7G116700, Seita.7G124300, Seita.7G131100, Seita.7G144900, Seita.7G180900, Seita.7G181000, Seita.7G200200, Seita.7G232100, Seita.7G246100, Seita.7G257000, Seita.7G258000, Seita.7G258700, Seita.7G259500, Seita.7G283000, Seita.7G298200, Seita.7G312900, Seita.7G313000, Seita.8G023500,
Seita.8G024100, Seita.8G042800, Seita.8G043200, Seita.8G094300, Seita.8G109300, Seita.8G118200, Seita.8G121600, Seita.8G158400, Seita.8G198200, Seita.8G209600, Seita.8G214900, Seita.8G220900, Seita.8G236400, Seita.8G236900, Seita.8G245500, Seita.9G030200, Seita.9G031000, Seita.9G044100, Seita.9G056900, Seita.9G088000, Seita.9G092500, Seita.9G103200, Seita.9G117700, Seita.9G163700, Seita.9G180500,
Seita.9G183300, Seita.9G217400, Seita.9G222900, Seita.9G247800, Seita.9G265400, Seita.9G284700, Seita.9G293000, Seita.9G296600, Seita.9G318500, Seita.9G323500, Seita.9G335300, Seita.9G358600, Seita.9G371300, Seita.9G387300, Seita.9G398700, Seita.9G429800, Seita.9G445400, Seita.9G462800, Seita.9G487900, Seita.9G525700, Seita.9G554200, Seita.9G555600, Seita.J011900, Seita.J030500
